Coenzyme metabolism > thiamine pyrophosphate biosynthesis > hydroxymethylpyrimidine diphosphate biosynthesis > bifunctional hydroxymethylpyrimidine kinase and thiamine-phosphate diphosphorylase (Th1)
Secale cereale, MapMan bin assignment (PLAZA 5.0)

Identifier: 7.2.1.2
Parent bin: Coenzyme metabolism > thiamine pyrophosphate biosynthesis > hydroxymethylpyrimidine diphosphate biosynthesis

Genes assigned to this bin (1):
- GWHGASIY031415
